superpathway of tetrahydrofolate biosynthesis and salvage

Organism: Saccharomyces cerevisiae S288C
Source: YeastCyc 27.5
This pathway was predicted computationally in this organism.

Identifier: FOLSYN-PWY
Pathway class: Folate Biosynthesis
Sub-pathways: tetrahydrofolate salvage from 5,10-methenyltetrahydrofolate; superpathway of tetrahydrofolate biosynthesis
Linked pathways: tetrahydropteroyl mono-L-glutamate -> folate transformations I -> folate polyglutamylation
Evidence: computational

Reactions in order:
[tetrahydrofolate salvage from 5,10-methenyltetrahydrofolate]
1. a 5,10-methenyltetrahydrofolate + H2O <=> an N10-formyltetrahydrofolate + H+ (EC 3.5.4.9; METHENYLTHFCYCLOHYDRO-RXN)
   enzyme: trifunctional formate-tetrahydrofolate ligase/methenyltetrahydrofolate cyclohydrolase/methylenetetrahydrofolate dehydrogenase, encoded by ADE3 (YGR204W)
   enzyme: methenyltetrahydrofolate cyclohydrolase, encoded by MIS1 (YBR084W)
2. an N10-formyltetrahydrofolate + N1-(5-phospho-β-D-ribosyl)glycinamide <=> a tetrahydrofolate + N2-formyl-N1-(5-phospho-β-D-ribosyl)glycinamide + H+ (EC 2.1.2.2; GART-RXN)
   enzyme: phosphoribosylglycinamide formyltransferase, encoded by ADE8 (YDR408C); evidence: experimental, PMID 4581491
[4-aminobenzoate biosynthesis]
3. L-glutamine + chorismate => 4-amino-4-deoxychorismate + L-glutamate (EC 2.6.1.85; PABASYN-RXN)
   enzyme: aminodeoxychorismate synthase, encoded by ABZ1 (YNR033W)
4. 4-amino-4-deoxychorismate => H+ + 4-aminobenzoate + pyruvate (EC 4.1.3.38; ADCLY-RXN)
   enzyme: aminodeoxychorismate lyase, encoded by ABZ2 (YMR289W)
[6-hydroxymethyl-dihydropterin diphosphate biosynthesis I]
5. GTP + H2O => H+ + formate + 7,8-dihydroneopterin 3'-triphosphate (EC 3.5.4.16; GTP-CYCLOHYDRO-I-RXN)
   enzyme: GTP-cyclohydrolase I, encoded by FOL2 (YGR267C)
6. 7,8-dihydroneopterin 3'-triphosphate + H2O => H+ + 7,8-dihydroneopterin 3'-phosphate + diphosphate (EC 3.6.1.67; H2NEOPTERINP3PYROPHOSPHOHYDRO-RXN)
   no enzyme is linked to this step in the database
7. 7,8-dihydroneopterin 3'-phosphate + H2O => 7,8-dihydroneopterin + phosphate (EC 3.6.1; DIHYDRONEOPTERIN-MONO-P-DEPHOS-RXN)
   no enzyme is linked to this step in the database
8. 7,8-dihydroneopterin => glycolaldehyde + 6-(hydroxymethyl)-7,8-dihydropterin (EC 4.1.2.25; H2NEOPTERINALDOL-RXN)
   enzyme: dihydroneopterin aldolase, encoded by FOL1 (YNL256W)
9. 6-(hydroxymethyl)-7,8-dihydropterin + ATP => H+ + (7,8-dihydropterin-6-yl)methyl diphosphate + AMP (EC 2.7.6.3; H2PTERIDINEPYROPHOSPHOKIN-RXN)
   enzyme: 2-amino-4-hydroxy-6-hydroxymethyldihydropteridine pyrophosphokinase, encoded by FOL1 (YNL256W)
[tetrahydrofolate biosynthesis]
10. 4-aminobenzoate + (7,8-dihydropterin-6-yl)methyl diphosphate => 7,8-dihydropteroate + diphosphate (EC 2.5.1.15; H2PTEROATESYNTH-RXN)
   enzyme: dihydro-6-hydroxymethylpterin pyrophosphokinase, encoded by FOL1 (YNL256W)
11. L-glutamate + 7,8-dihydropteroate + ATP => H+ + 7,8-dihydrofolate monoglutamate + phosphate + ADP (EC 6.3.2.12; DIHYDROFOLATESYNTH-RXN)
   enzyme: dihydrofolate synthase, encoded by FOL3 (YMR113W)
12. a 7,8-dihydrofolate + NADPH + H+ => a tetrahydrofolate + NADP+ (EC 1.5.1.3; DIHYDROFOLATEREDUCT-RXN)
   enzyme: dihydrofolate reductase, encoded by DFR1 (YOR236W)

Genes (9): ADE3, MIS1, ADE8, ABZ1, ABZ2, FOL2, FOL1, FOL3, DFR1
